One subsystem of AGORA2 Lachnospiraceae nov ERR1204058, a genome-scale metabolic model of Lachnospiraceae nov ERR1204058, version 2.01: 4 reactions and 4 genes.
Reactions are grouped by the subsystem they have in other AGORA2 strains.

reaction | equation | compartment | EC | gene rule | PMID
Oxaloacetate Decarboxylase | H+ + Oxaloacetate => CO2 + Pyruvate | cytoplasm | 1.1.1.38, 1.1.1.40, 4.1.1.-, 4.1.1.3 | ERR1204058.contigs.RAST.CDS.2924 or ERR1204058.contigs.RAST.CDS.2925 | -
ATP:(R)-Glycerate 3-Phosphotransferase Ec:2.7.1.31 | ATP + D-glycerate => 3-Phospho-D-glycerate + ADP + H+ | cytoplasm | 2.7.1.31 | ERR1204058.contigs.RAST.CDS.748 | -
Isocitrate:NADP+ Oxidoreductase (Decarboxylating) Ec:1.1.1.42 | Isocitrate + NADP+ <=> oxalatosuccinate(3-) + H+ + NADPH | cytoplasm | 1.1.1.42 | ERR1204058.contigs.RAST.CDS.123 | -
Oxalosuccinate:NADP+ Oxidoreductase (Decarboxylating) Ec:1.1.1.42 | oxalatosuccinate(3-) + H+ => 2-Oxoglutarate + CO2 | cytoplasm | 1.1.1.42 | ERR1204058.contigs.RAST.CDS.123 | -

Subsystem: Unassigned